# Cell wall organisation > hemicellulose > arabinogalactan > modification

Organism: Acer truncatum
Source: MapMan bin assignment (PLAZA 5.0)

Cell wall organisation > hemicellulose > arabinogalactan > modification > beta-1,3-galactosidase (GH43) (2):
- Atru.chr7.5
- Atru.chr3.1011_Atru.chr3.1012

Identifier: 21.2.5.2
Parent bin: Cell wall organisation > hemicellulose > arabinogalactan
Child terms with annotated genes: Cell wall organisation > hemicellulose > arabinogalactan > modification > beta-1,3-galactosidase (GH43) (2)
